Organism: Mus musculus
Source: Rat Genome Database disease ontology annotations
Evidence codes: ISO sequence orthology

Genes annotated directly (1):
- Gabrb3 (GABRB3, gamma-aminobutyric acid type A receptor subunit beta 3): ISO from ClinVar PMID:11198279

Disease: Childhood Absence Epilepsy 1
Identifier: DOID:9009060
Synonyms: ECA1
Parent terms: is a childhood absence epilepsy
